Organism: Triticum dicoccoides
Source: MapMan bin assignment (PLAZA 5.0)

ESCRT-mediated sorting (66):
- LOC119278393 (IST1 homolog)
- LOC119357717 (vacuolar protein sorting-associated protein 60.1-like)
- LOC119295726 (vacuolar protein sorting-associated protein 2 homolog 1)
- LOC119294803 (uncharacterized LOC119294803)
- LOC119365053 (SH3 domain-containing protein 2-like)
- TRIDC7AG053070
- LOC119315131 (vacuolar protein sorting-associated protein 60.1-like)
- TRIDC7AG042480
- TRIDC7AG075680
- LOC119270286 (IST1 homolog)
- TRIDC4BG038830
- LOC119292291 (vacuolar protein sorting-associated protein 24 homolog 1-like)
- LOC119288722 (IST1 homolog)
- TRIDC6AG017970
- LOC119286076 (vacuolar protein sorting-associated protein 2 homolog 1-like)
- LOC119325812 (uncharacterized LOC119325812)
- TRIDC3BG052540
- TRIDC1BG001070
- LOC119277352 (vacuolar protein sorting-associated protein 36-like)
- TRIDC2AG023510
- TRIDC4BG038810
- TRIDC5BG025420
- TRIDC3AG039350
- LOC119328234 (uncharacterized LOC119328234)
- LOC119337593 (uncharacterized LOC119337593)
- LOC119335944 (uncharacterized LOC119335944)
- TRIDC3AG009750
- LOC119269355 (vacuolar protein sorting-associated protein 36-like)
- TRIDC4AG011570
- LOC119335800 (protein HOMOLOG OF MAMMALIAN LYST-INTERACTING PROTEIN 5)
- LOC119325245 (protein SUPPRESSOR OF K(+) TRANSPORT GROWTH DEFECT 1-like)
- TRIDC7AG028470
- LOC119276723 (IST1-like protein)
- TRIDC5BG059030
- LOC119284493 (vacuolar protein-sorting-associated protein 37 homolog 1-like)
- LOC119336739 (vacuolar protein sorting-associated protein 32 homolog 2-like)
- LOC119336781 (SH3 domain-containing protein 2-like)
- LOC119303035 (vacuolar protein sorting-associated protein 2 homolog 2-like)
- LOC119291697 (vacuolar protein-sorting-associated protein 37 homolog 1-like)
- LOC119311234 (vacuolar protein sorting-associated protein 22 homolog 1-like)
- LOC119276648 (uncharacterized LOC119276648)
- LOC119286907 (uncharacterized LOC119286907)
- LOC119268541 (vacuolar protein sorting-associated protein 25-like)
- TRIDC5BG054820
- TRIDC3AG037880
- LOC119316991 (vacuolar protein sorting-associated protein 20 homolog 2-like)
- TRIDC4AG011520
- LOC119355913 (SH3 domain-containing protein 2-like)
- LOC119321290 (vacuolar protein sorting-associated protein 2 homolog 3-like)
- TRIDC5BG029610
- LOC119276440 (vacuolar protein sorting-associated protein 25-like)
- LOC119278990 (vacuolar protein sorting-associated protein 25-like)
- LOC119268902 (vacuolar protein sorting-associated protein 2 homolog 3-like)
- LOC119271448 (SH3 domain-containing protein 2-like)
- LOC119315377 (uncharacterized LOC119315377)
- TRIDC4BG038820
- LOC119266854 (protein SUPPRESSOR OF K(+) TRANSPORT GROWTH DEFECT 1)
- LOC119335993 (ESCRT-related protein CHMP1-like)
- TRIDC5AG077480
- TRIDC3AG046210
- LOC119324097 (vacuolar protein sorting-associated protein 20 homolog 2-like)
- TRIDC5AG028160
- LOC119300920 (vacuolar protein sorting-associated protein 32 homolog 2-like)
- LOC119274602 (protein SUPPRESSOR OF K(+) TRANSPORT GROWTH DEFECT 1-like)
- TRIDC2BG029590
- TRIDC3BG013470

Retromer-mediated protein recycling (16):
- LOC119300963 (biogenesis of lysosome-related organelles complex 1 subunit 1-like)
- LOC119316788 (vacuolar protein sorting-associated protein 29-like)
- TRIDC1AG033500
- TRIDC1AG044190
- TRIDC1BG038820
- TRIDC1BG050050
- TRIDC3AG053760
- TRIDC3BG060430
- TRIDC4AG025970
- TRIDC4BG025000
- TRIDC5AG064310
- TRIDC5BG026150
- TRIDC5BG068870
- TRIDC6AG024520
- TRIDC6BG029800
- TRIDC6BG034280

Ubiquitylated cargo adaptation (30):
LOC119335235, LOC119273317, LOC119267676, LOC119268558, LOC119337597, LOC119326713, TRIDC1BG030190, LOC119268047, LOC119277438, LOC119294905, TRIDC1AG026670, TRIDC4AG034060, TRIDC5AG059730, LOC119275948, LOC119312014, TRIDC1AG025150, TRIDC6AG040950, TRIDC1AG044320, LOC119361691, LOC119286811, TRIDC4BG015780, TRIDC7BG003090, LOC119275547, LOC119348679, LOC119327979,
LOC119276457, LOC119269436, LOC119352682, LOC119329358, LOC119329528

Recycling (6):
- LOC119315358 (EH domain-containing protein 1-like)
- LOC119325873 (EH domain-containing protein 1-like)
- LOC119328222 (EH domain-containing protein 1-like)
- LOC119336516 (EH domain-containing protein 1-like)
- LOC119352331 (EH domain-containing protein 1-like)
- TRIDC2BG082790

Clathrin-independent machinery (12):
LOC119280289, LOC119297690, LOC119305881, TRIDC1AG024150, TRIDC1BG029390, TRIDC2AG039320, TRIDC3AG073190, TRIDC5AG044950, TRIDC5BG048820, TRIDC6AG019390, TRIDC6BG025460, TRIDC7BG047840

MapMan bin: Vesicle trafficking > endocytic trafficking
Identifier: 22.4
Parent bin: Vesicle trafficking
Child terms with annotated genes: Vesicle trafficking > endocytic trafficking > ESCRT-mediated sorting (66); Vesicle trafficking > endocytic trafficking > Retromer-mediated protein recycling (16); Vesicle trafficking > endocytic trafficking > ubiquitylated cargo adaptation (30); Vesicle trafficking > endocytic trafficking > endocytic recycling (6); Vesicle trafficking > endocytic trafficking > clathrin-independent machinery (12)
